Organism: Fodinibius roseus. Proteins placed by automatic annotation (unreviewed entries).

Other members. Genes: SAMN05443144_109179 (A0A1M5CC86)

Pathway: UDP-alpha-D-xylose biosynthesis (nucleotide-sugar biosynthesis) in Fodinibius roseus.
